Gucy2e
Organism: Mus musculus (translated from human by orthology)
Identifier: P52785
Protein name: Retinal guanylyl cyclase 1

Regulation collected from pathway and interaction resources:
- Guca1a (Guanylyl cyclase-activating protein 1) activates Gucy2e [Guide2Pharma, HPRD, Wang, scConnect; PMID 9931003]
- Guca1b (Guanylyl cyclase-activating protein 2) activates Gucy2e [Guide2Pharma, HPRD, Wang, scConnect; PMID 9931003]
- Guca2b (Guanylate cyclase activator 2B) acts on Gucy2e [CellTalkDB, Cellinker, Fantom5, HPRD, Ramilowski2015, connectomeDB2020, iTALK; PMID 9698373]
- Rgs9 (Regulator of G protein signaling 9) inhibits Gucy2e [HPRD, Wang; PMID 11485301]
- Signalling regulators without a cited paper, each activates Gucy2e: Ncald [KEGG]
- Phosphorylation at Ser530 by Gucy2e [PhosphoSite]
- Phosphorylation at Ser532 by Gucy2e [PhosphoSite]
- Phosphorylation at Ser533 by Gucy2e [PhosphoSite]
- Phosphorylation at Ser538 by Gucy2e [PhosphoSite]
- Binding partners, no direction known: Fyn [DOMINO, SPIKE; PMID 17474147]